Peroxisome - Pasteurellaceae bacterium NI1060
KEGG pathway pban04146
Organism: Pasteurellaceae bacterium NI1060 (Prokaryotes > Bacteria > other Gammaproteobacteria > unclassified Pasteurellaceae)
The steps and any description are KEGG's general ones. This genome's genes are matched to them by orthology.
Only part of this genome's gene assignments is listed here.
Class: Cellular Processes > Transport and catabolism

## Genes
AC062_0260: isocitrate dehydrogenase [K00031; EC 1.1.1.42]
AC062_0542: NAD+ diphosphatase [K03426; EC 3.6.1.22]
AC062_0194: catalase [K03781; EC 1.11.1.6]
AC062_0372: superoxide dismutase, Fe-Mn family [K04564; EC 1.15.1.1]
AC062_1651: superoxide dismutase, Cu-Zn family [K04565; EC 1.15.1.1]
